Organism: Cedecea davisae DSM 4568
Category: Metabolite Pathway / Metabolic
Propagated by homology from SMP0000810

Reactions among these elements
1. L-Cysteine + an [L-cysteine desulfurase] L-cysteine persulfide => an [L-cysteine desulfurase] L-cysteine persulfide + L-Alanine; catalysed by cysteine desulfurase

Proteins
D-alanine--D-alanine ligase; Aminotransferase; Aminodeoxychorismate lyase; Oxidoreductase; Cysteine desulfurase; Pyruvate dehydrogenase

Genes in the diagram
HMPREF0201_02863, HMPREF0201_01552, HMPREF0201_01950, HMPREF0201_01769, HMPREF0201_00074, HMPREF0201_02564

Compounds and other labels in the diagram
Adenosine diphosphate; Adenosine triphosphate; Ammonium; an [L-cysteine desulfurase] L-cysteine persulfide; D-Alanine; D-Alanyl-D-alanine; FAD; Hydroquinone; L-Alanine; L-Cysteine;  L-Glutamate; L-Glutamic acid; L-Valine; Oxoglutaric acid; Phosphate; Pyruvic acid; quinol; Quinone; Water; α-Ketoisovaleric acid

Summary
L-alanine is an essential component of proteins and peptidoglycan. The latter also contains about three molecules of D-alanine for every L-alanine. Only about 10 percent of the total alanine synthesized flows into peptidoglycan.There are at least 3 ways to begin the biosynthesis of alanine. The first method for alanine biosynthesis begins with L-cysteine produced from L-cysteine biosynthesis pathway. L-cysteine reacts with an [L-cysteine desulfurase] L-cysteine persulfide through a cysteine desulfurase resulting in a release of [L-cysteine desulfurase] l-cysteine persulfide and L-alanine. The second method starts with pyruvic acid reacting with L-glutamic acid through a glutamate-pyruvate aminotransferase resulting in a oxoglutaric acid and L-alanine. The third method starts with L-glutamic acid interacting with Alpha-ketoisovaleric acid through a valine transaminase resulting in an oxoglutaric acid and L-valine. L-valine reacts with pyruvic acid through a valine-pyruvate aminotransferase resulting Alpha-ketoisovaleric acid and L-alanine. This first step of the pathway, which can be catalyzed by either of two racemases (biosynthetic or catabolic), also serves an essential role in biosynthesis because its product, D-alanine, is an essential component of cell wall peptidoglycan (murein). D-alanine is metabolized by an ATP driven D-alanine ligase A and B resulting in D-alanyl-D-alanine. This product is incorporated into the peptidoglycan biosynthesis. L-alanine is metabolized with alanine racemase, either catabolic or metabolic resulting in a D-alanine. This compound reacts with water and a quinone through a D-amino acid dehydrogenase resulting in Pyruvic acid, hydroquinone and ammonium, thus entering the central metabolism and thereby can serve as a total source of carbon and energy. The role of the dadX racemase is degradative and dadX racemase can be induced by alanine and is subject to catabolite repression.

Pathway: L-Alanine Metabolism (SMP0496247)